Organism: Gregarina niphandrodes. Proteins placed by automatic annotation (unreviewed entries).

Sub-pathway: GMP from XMP (L-Gln route)
Step 1 of 1: GMP synthase (glutamine-hydrolyzing) (EC 6.3.5.2). Genes: GNI_147800 (A0A023AZS3)
  XMP + L-glutamine + ATP + H2O = GMP + L-glutamate + AMP + diphosphate + 2 H(+) [RHEA:11680]

Pathway: GMP biosynthesis (purine metabolism) in Gregarina niphandrodes.
